Cobalamine/B12 biosynthesis in Desulfocapsa sulfexigens DSM 10523

Genome GCF_000341395.1 (Thermodesulfobacteriota); 17 of 24 orthologous groups present.

- CysG, Uroporphyrinogen-III C-methyltransferase (COG0007; EC 2.1.1.107): UWK_RS02295 (WP_015402733.1, 514 aa)
- CobF, Precorrin-2 methylase (COG2243; EC 2.1.1.130): UWK_RS06450 (WP_015403549.1, 241 aa)
- CobJ, Precorrin-3B methylase (COG1010; EC 2.1.1.131): UWK_RS14680 (WP_015405173.1, 264 aa)
- CobM, Precorrin-4 methylase (COG2875; EC 2.1.1.133;EC 2.1.1.271): UWK_RS16135 (WP_015405464.1, 259 aa)
- CobL, Precorrin-6B methylase 1 (COG2241; EC 2.1.1.132): UWK_RS16140 (WP_015405465.1, 414 aa)
- CobL, Precorrin-6B methylase 2 (COG2242; EC 2.1.1.132): UWK_RS16140 (WP_015405465.1, 414 aa)
- CobH, Precorrin-8X methylmutase CbiC/CobH (COG2082; EC 5.4.99.61): UWK_RS14640 (WP_015405165.1, 212 aa)
- CobB, Cobyrinic acid a,c-diamide synthase (COG1797; EC 6.3.5.9;EC6.3.5.11): UWK_RS13075 (WP_015404861.1, 458 aa), UWK_RS14645 (WP_015405166.1, 454 aa)
- BtuR, ATP:corrinoid adenosyltransferase (COG2109; EC 2.5.1.17): UWK_RS16130 (WP_015405463.1, 182 aa)
- CobQ, Cobyric acid synthase (COG1492; EC 6.3.5.10): UWK_RS14655 (WP_015405168.1, 857 aa)
- CbiB, Cobalamin biosynthesis protein CobD/CbiB (COG1270; EC 6.3.1.10): UWK_RS14650 (WP_015405167.1, 334 aa)
- CobU, Adenosyl cobinamide kinase/adenosyl cobinamide phosphate guanylyltransferase (COG2087; EC 2.7.7.62;EC 2.7.1.156): UWK_RS14670 (WP_015405171.1, 189 aa)
- CobS, Cobalamin synthase CobS (adenosylcobinamide-GDP ribazoletransferase) (COG0368; EC 2.7.8.26): UWK_RS14660 (WP_153304907.1, 278 aa)
- CbiK, Cobalamin biosynthesis protein CbiK, Co2+ chelatase (COG4822; EC 4.99.1.3): UWK_RS03795 (WP_015403027.1, 285 aa), UWK_RS06455 (WP_015403550.1, 330 aa)
- CbiG, Cobalt-precorrin 5A hydrolase (COG2073; EC 3.7.1.12): UWK_RS14685 (WP_015405174.1, 331 aa)
- CbiD, Cobalt-precorrin-5B methyltransferase (COG1903; EC 2.1.1.195): UWK_RS16145 (WP_041917103.1, 367 aa)
- CobT, NaMN:DMB phosphoribosyltransferase (COG2038; EC 2.4.2.21): UWK_RS14665 (WP_015405170.1, 354 aa)
Not found in this genome: CobK (COG2099), CobN (COG1429), CobT2 (COG4547), PduO (COG2096), CobY (COG2266), SirB (COG2138), CbiZ (COG1865)
